Organism: Amycolatopsis pretoriensis. Proteins placed by automatic annotation (unreviewed entries).

Sub-pathway: D-glyceraldehyde 3-phosphate and glycerone phosphate from D-glucose
Step 2 of 4: glucose-6-phosphate isomerase (EC 5.3.1.9). Genes: pgi (SAMN05421837_107738, A0A1H5R9N6)
  alpha-D-glucose 6-phosphate = beta-D-fructose 6-phosphate [RHEA:11816]
Step 3 of 4: diphosphate--fructose-6-phosphate 1-phosphotransferase (EC 2.7.1.90). Genes: pfp (SAMN05421837_107265, A0A1H5R732)
  beta-D-fructose 6-phosphate + diphosphate = beta-D-fructose 1,6-bisphosphate + phosphate + H(+) [RHEA:13613]
Step 4 of 4: fructose-bisphosphate aldolase (EC 4.1.2.13). Genes: SAMN05421837_104256 (A0A1H5QR96)
  beta-D-fructose 1,6-bisphosphate = D-glyceraldehyde 3-phosphate + dihydroxyacetone phosphate [RHEA:14729]

Sub-pathway: D-glyceraldehyde 3-phosphate from glycerone phosphate
Step 1 of 1: triose-phosphate isomerase (EC 5.3.1.1). Genes: tpiA (SAMN05421837_107729, A0A1H5R9J8)
  D-glyceraldehyde 3-phosphate = dihydroxyacetone phosphate [RHEA:18585]

Sub-pathway: pyruvate from D-glyceraldehyde 3-phosphate
Step 2 of 5: phosphoglycerate kinase (EC 2.7.2.3). Genes: pgk (SAMN05421837_107728, A0A1H5R9L7)
  (2R)-3-phosphoglycerate + ATP = (2R)-3-phospho-glyceroyl phosphate + ADP [RHEA:14801]
Step 3 of 5: phosphoglycerate mutase (2,3-diphosphoglycerate-dependent) (EC 5.4.2.11); phosphoglycerate mutase (2,3-diphosphoglycerate-independent) (EC 5.4.2.12). Genes: gpmA (SAMN05421837_105517, A0A1H5R050)
  (2R)-2-phosphoglycerate = (2R)-3-phosphoglycerate [RHEA:15901]
Step 4 of 5: phosphopyruvate hydratase (EC 4.2.1.11). Genes: eno (SAMN05421837_102375, A0A1H5QCC8), eno (SAMN05421837_103844, A0A1H5QMZ1)
  (2R)-2-phosphoglycerate = phosphoenolpyruvate + H2O [RHEA:10164]
Step 5 of 5: pyruvate kinase (EC 2.7.1.40). Genes: SAMN05421837_107272 (A0A1H5R763)
  pyruvate + ATP = phosphoenolpyruvate + ADP + H(+) [RHEA:18157]

Pathway: glycolysis (carbohydrate degradation) in Amycolatopsis pretoriensis.
